# Butanoate metabolism - Xanthomonas arboricola
KEGG pathway xar00650
Organism: Xanthomonas arboricola (Prokaryotes > Bacteria > other Gammaproteobacteria > Xanthomonas)
The steps and any description are KEGG's general ones. This genome's genes are matched to them by orthology.
Class: Metabolism > Carbohydrate metabolism

## Ketone body biosynthesis, acetyl-CoA => acetoacetate/3-hydroxybutyrate/acetone (module M00088, partly present)
(1) Acetyl-CoA <=> Acetoacetyl-CoA. 2 Acetyl-CoA <=> CoA + Acetoacetyl-CoA (R00238, EC 2.3.1.9). Catalysed by acetyl-CoA C-acetyltransferase: XB05_17745, XB05_01705.
(2) Acetoacetyl-CoA + Acetyl-CoA => (S)-3-Hydroxy-3-methylglutaryl-CoA. Reaction R01978. No gene is listed for this step.
(3) (S)-3-Hydroxy-3-methylglutaryl-CoA => Acetoacetate + Acetyl-CoA. (S)-3-Hydroxy-3-methylglutaryl-CoA <=> Acetyl-CoA + Acetoacetate (R01360, EC 4.1.3.4). Catalysed by hydroxymethylglutaryl-CoA lyase: XB05_04385.
(4) Acetoacetate <=> (R)-3-Hydroxybutanoate. (R)-3-Hydroxybutanoate + NAD+ <=> Acetoacetate + NADH + H+ (R01361, EC 1.1.1.30). Catalysed by 3-hydroxybutyrate dehydrogenase: XB05_06130.
(5) From the product of step 3: Acetoacetate => Acetone. Reaction R01366. No gene is listed for this step.

## Further reactions
  Succinate semialdehyde => Succinate. Succinate semialdehyde + NAD+ + H2O <=> Succinate + NADH + H+ (R00713, EC 1.2.1.16). Catalysed by succinate-semialdehyde dehydrogenase / glutarate-semialdehyde dehydrogenase: XB05_07230.
  Succinate semialdehyde => Succinate. Succinate semialdehyde + NADP+ + H2O <=> Succinate + NADPH + H+ (R00714, EC 1.2.1.16, 1.2.1.79). Catalysed by succinate-semialdehyde dehydrogenase / glutarate-semialdehyde dehydrogenase: XB05_07230.
  Acetoacetate <=> Acetoacetyl-CoA. Succinyl-CoA + Acetoacetate <=> Succinate + Acetoacetyl-CoA (R00410, EC 2.8.3.5). Catalysed by 3-oxoacid CoA-transferase subunit A: XB05_12710; 3-oxoacid CoA-transferase subunit B: XB05_12705.
  Succinate <=> Fumarate. Quinone + Succinate <=> Hydroquinone + Fumarate (R02164, EC 1.3.5.1). Catalysed by succinate dehydrogenase flavoprotein subunit: XB05_05975; succinate dehydrogenase iron-sulfur subunit: XB05_05965; succinate dehydrogenase cytochrome b subunit: XB05_05985; succinate dehydrogenase membrane anchor subunit: XB05_05980.
  Pyruvate => (S)-2-Acetolactate. (S)-2-Acetolactate + CO2 <=> 2 Pyruvate (R00226, EC 2.2.1.6). Catalysed by acetolactate synthase I/II/III large subunit: XB05_11905; acetolactate synthase II small subunit: XB05_11910.
  (R)-Acetoin <=> (R,R)-Butane-2,3-diol. (R,R)-Butane-2,3-diol + NAD+ <=> (R)-Acetoin + NADH + H+ (R02946, EC 1.1.1.4). Catalysed by meso-butanediol dehydrogenase / (S,S)-butanediol dehydrogenase / diacetyl reductase: XB05_19260.
  Diacetyl => (R)-Acetoin. (R)-Acetoin + NAD+ <=> Diacetyl + NADH + H+ (R02855, EC 1.1.1.303). Catalysed by meso-butanediol dehydrogenase / (S,S)-butanediol dehydrogenase / diacetyl reductase: XB05_19260.
  Diacetyl => (S)-Acetoin. Diacetyl + NADH + H+ <=> (S)-Acetoin + NAD+ (R09078, EC 1.1.1.304). Catalysed by meso-butanediol dehydrogenase / (S,S)-butanediol dehydrogenase / diacetyl reductase: XB05_19260.
  (S)-Acetoin <=> (S,S)-Butane-2,3-diol. (S,S)-Butane-2,3-diol + NAD+ <=> (S)-Acetoin + NADH + H+ (R03707, EC 1.1.1.76). Catalysed by meso-butanediol dehydrogenase / (S,S)-butanediol dehydrogenase / diacetyl reductase: XB05_19260.
  Crotonoyl-CoA => Butanoyl-CoA. Butanoyl-CoA + NAD+ <=> Crotonoyl-CoA + NADH + H+ (R01171, EC 1.3.1.44). Catalysed by enoyl-[acyl-carrier protein] reductase / trans-2-enoyl-CoA reductase (NAD+): XB05_17285.
  Crotonoyl-CoA <=> (S)-3-Hydroxybutanoyl-CoA. (S)-3-Hydroxybutanoyl-CoA <=> Crotonoyl-CoA + H2O (R03026, EC 4.2.1.150, 4.2.1.17). Catalysed by short-chain-enoyl-CoA hydratase: XB05_03030; 3-hydroxyacyl-CoA dehydrogenase / enoyl-CoA hydratase / 3-hydroxybutyryl-CoA epimerase: XB05_01550.
  (S)-3-Hydroxybutanoyl-CoA <=> Acetoacetyl-CoA. (S)-3-Hydroxybutanoyl-CoA + NAD+ <=> Acetoacetyl-CoA + NADH + H+ (R01975, EC 1.1.1.35). Catalysed by 3-hydroxyacyl-CoA dehydrogenase / enoyl-CoA hydratase / 3-hydroxybutyryl-CoA epimerase: XB05_01550; 3-hydroxyacyl-CoA dehydrogenase: XB05_05475.
  (S)-3-Hydroxybutanoyl-CoA <=> (R)-3-Hydroxybutanoyl-CoA (R03276, EC 5.1.2.3). Catalysed by 3-hydroxyacyl-CoA dehydrogenase / enoyl-CoA hydratase / 3-hydroxybutyryl-CoA epimerase: XB05_01550.
  (R)-3-Hydroxybutanoyl-CoA <=> Acetoacetyl-CoA. (R)-3-Hydroxybutanoyl-CoA + NADP+ <=> Acetoacetyl-CoA + NADPH + H+ (R01977, EC 1.1.1.36). Catalysed by acetoacetyl-CoA reductase: XB05_07050, XB05_12080.
  (R)-3-Hydroxybutanoyl-CoA <=> Poly-beta-hydroxybutyrate. n (R)-3-Hydroxybutanoyl-CoA <=> Poly-beta-hydroxybutyrate + n CoA (R04254, EC 2.3.1.304). Catalysed by poly[(R)-3-hydroxyalkanoate] polymerase subunit PhaC: XB05_06115; poly[(R)-3-hydroxyalkanoate] polymerase subunit PhaE: XB05_06120.
  Poly-beta-hydroxybutyrate <=> (R)-3-((R)-3-Hydroxybutanoyloxy)butanoate. Poly-beta-hydroxybutyrate + H2O <=> Poly[(R)-3-hydroxybutanoate]x + (R)-3-((R)-3-Hydroxybutanoyloxy)butanoate (R05118, EC 3.1.1.75). Catalysed by poly(3-hydroxybutyrate) depolymerase: XB05_01995.
  2-Hydroxyglutarate <=> 2-Hydroxyglutaryl-CoA. Acetyl-CoA + 2-Hydroxyglutarate <=> Acetate + 2-Hydroxyglutaryl-CoA (R04000, EC 2.8.3.12). Catalysed by glutaconate CoA-transferase, subunit A: XB05_18450; glutaconate CoA-transferase, subunit B: XB05_18455.
  Succinyl-CoA <=> Succinate. Succinyl-CoA + Acetate <=> Acetyl-CoA + Succinate (R10343, EC 2.8.3.18). Catalysed by succinyl-CoA:acetate CoA-transferase: XB05_19705.
  meso-2,3-Butanediol <=> (R)-Acetoin. meso-2,3-Butanediol + NAD+ <=> (R)-Acetoin + NADH + H+ (R10505, EC 1.1.1.-). Catalysed by meso-butanediol dehydrogenase / (S,S)-butanediol dehydrogenase / diacetyl reductase: XB05_19260.
